MapMan bin: Vesicle trafficking > post-Golgi trafficking > target membrane fusion > membrane fusion complexes > Qb-type SNARE components > VTI-group component
Species: Aegilops tauschii
Database: MapMan bin assignment (PLAZA 5.0)
Identifier: 22.3.5.1.2.1
Parent bin: Vesicle trafficking > post-Golgi trafficking > target membrane fusion > membrane fusion complexes > Qb-type SNARE components

Genes assigned to this bin (3):
- AET1Gv20877600
- AET3Gv20505000
- AET3Gv20615300
